MapMan bin: Protein modification > cysteine disulfide formation > mitochondrion
Species: Setaria italica
Database: MapMan bin assignment (PLAZA 5.0)
Identifier: 18.12.3
Parent bin: Protein modification > cysteine disulfide formation
Child terms with annotated genes: Protein modification > cysteine disulfide formation > mitochondrion > sulfhydryl oxidase (ERV1) (1); Protein modification > cysteine disulfide formation > mitochondrion > disulfide carrier protein (MIA40) (2)

Protein modification > cysteine disulfide formation > mitochondrion > sulfhydryl oxidase (ERV1) (1):
Seita.9G498300

Protein modification > cysteine disulfide formation > mitochondrion > disulfide carrier protein (MIA40) (2):
- Seita.7G175400
- Seita.1G247700
